Protein lipoylation via endogenous pathway in Corynebacterium auriscanis

Class: Protein modification. Proteins placed by automatic annotation (unreviewed entries).

Sub-pathway: protein N(6)-(lipoyl)lysine from octanoyl-[acyl-carrier-protein]
Step 1 of 2: lipoyl(octanoyl) transferase (EC 2.3.1.181). Genes: lipB (MA47_02905, A0A0A2DIV0)
  octanoyl-[ACP] + L-lysyl-[protein] = N(6)-octanoyl-L-lysyl-[protein] + holo-[ACP] + H(+) [RHEA:17665]
Step 2 of 2: lipoyl synthase (EC 2.8.1.8). Genes: lipA (MA47_02900, A0A0A2DMR9)
  [[Fe-S] cluster scaffold protein carrying a second [4Fe-4S](2+) cluster] + N(6)-octanoyl-L-lysyl-[protein] + 2 oxidized [2Fe-2S]-[ferredoxin] + 2 S-adenosyl-L-methionine + 4 H(+) = [[Fe-S] cluster scaffold protein] + N(6)-[(R)-dihydrolipoyl]-L-lysyl-[protein] + 4 Fe(3+) + 2 hydrogen sulfide + 2 5'-deoxyadenosine + 2 L-methionine + 2 reduced [2Fe-2S]-[ferredoxin] [RHEA:16585]
